IMP biosynthesis via de novo pathway in Proteus myxofaciens ATCC 19692

Class: Purine metabolism. Proteins placed by automatic annotation (unreviewed entries).

Sub-pathway: IMP from 5-formamido-1-(5-phospho-D-ribosyl)imidazole-4-carboxamide
Step 1 of 1: IMP cyclohydrolase (EC 3.5.4.10); phosphoribosylaminoimidazolecarboxamide formyltransferase (EC 2.1.2.3). Genes: purH (M983_1380, A0A198G3X4)
  IMP + H2O = 5-formamido-1-(5-phospho-D-ribosyl)imidazole-4-carboxamide [RHEA:18445]
  (6R)-10-formyltetrahydrofolate + 5-amino-1-(5-phospho-beta-D-ribosyl)imidazole-4-carboxamide = 5-formamido-1-(5-phospho-D-ribosyl)imidazole-4-carboxamide + (6S)-5,6,7,8-tetrahydrofolate [RHEA:22192]

Sub-pathway: N(1)-(5-phospho-D-ribosyl)glycinamide from 5-phospho-alpha-D-ribose 1-diphosphate
Step 1 of 2: amidophosphoribosyltransferase (EC 2.4.2.14). Genes: purF (M983_0608, A0A198GE14)
  5-phospho-beta-D-ribosylamine + L-glutamate + diphosphate = 5-phospho-alpha-D-ribose 1-diphosphate + L-glutamine + H2O [RHEA:14905]
Step 2 of 2: phosphoribosylamine--glycine ligase (EC 6.3.4.13). Genes: purD (M983_1381, A0A198G3A6)
  5-phospho-beta-D-ribosylamine + glycine + ATP = N(1)-(5-phospho-beta-D-ribosyl)glycinamide + ADP + phosphate + H(+) [RHEA:17453]

Sub-pathway: N(2)-formyl-N(1)-(5-phospho-D-ribosyl)glycinamide from N(1)-(5-phospho-D-ribosyl)glycinamide (10-formyl THF route)
Step 1 of 1: phosphoribosylglycinamide formyltransferase 1 (EC 2.1.2.2). Genes: purN (M983_0404, A0A198GM50)
  N(1)-(5-phospho-beta-D-ribosyl)glycinamide + (6R)-10-formyltetrahydrofolate = N(2)-formyl-N(1)-(5-phospho-beta-D-ribosyl)glycinamide + (6S)-5,6,7,8-tetrahydrofolate + H(+) [RHEA:15053]

Sub-pathway: N(2)-formyl-N(1)-(5-phospho-D-ribosyl)glycinamide from N(1)-(5-phospho-D-ribosyl)glycinamide (formate route)
Step 1 of 1: phosphoribosylglycinamide formyltransferase 2 (EC 6.3.1.21). Genes: purT (M983_1025, A0A198GCS1)
  N(1)-(5-phospho-beta-D-ribosyl)glycinamide + formate + ATP = N(2)-formyl-N(1)-(5-phospho-beta-D-ribosyl)glycinamide + ADP + phosphate + H(+) [RHEA:24829]

Sub-pathway: 5-amino-1-(5-phospho-D-ribosyl)imidazole from N(2)-formyl-N(1)-(5-phospho-D-ribosyl)glycinamide
Step 1 of 2: phosphoribosylformylglycinamidine synthase (EC 6.3.5.3). Genes: purL (M983_0720, A0A198GDL2)
  N(2)-formyl-N(1)-(5-phospho-beta-D-ribosyl)glycinamide + L-glutamine + ATP + H2O = 2-formamido-N(1)-(5-O-phospho-beta-D-ribosyl)acetamidine + L-glutamate + ADP + phosphate + H(+) [RHEA:17129]
Step 2 of 2: phosphoribosylformylglycinamidine cyclo-ligase (EC 6.3.3.1). Genes: purM (M983_0403, A0A198GK29)
  2-formamido-N(1)-(5-O-phospho-beta-D-ribosyl)acetamidine + ATP = 5-amino-1-(5-phospho-beta-D-ribosyl)imidazole + ADP + phosphate + H(+) [RHEA:23032]

Sub-pathway: 5-amino-1-(5-phospho-D-ribosyl)imidazole-4-carboxylate from 5-amino-1-(5-phospho-D-ribosyl)imidazole (N5-CAIR route)
Step 1 of 2: 5-(carboxyamino)imidazole ribonucleotide synthase (EC 6.3.4.18). Genes: purK (M983_0999, A0A198GDA1)
  5-amino-1-(5-phospho-beta-D-ribosyl)imidazole + hydrogencarbonate + ATP = 5-carboxyamino-1-(5-phospho-D-ribosyl)imidazole + ADP + phosphate + 2 H(+) [RHEA:19317]
Step 2 of 2: 5-(carboxyamino)imidazole ribonucleotide mutase (EC 5.4.99.18). Genes: purE (M983_0998, A0A198GCE4)
  5-carboxyamino-1-(5-phospho-D-ribosyl)imidazole + H(+) = 5-amino-1-(5-phospho-D-ribosyl)imidazole-4-carboxylate [RHEA:13193]

Sub-pathway: 5-amino-1-(5-phospho-D-ribosyl)imidazole-4-carboxamide from 5-amino-1-(5-phospho-D-ribosyl)imidazole-4-carboxylate
Step 1 of 2: phosphoribosylaminoimidazolesuccinocarboxamide synthase (EC 6.3.2.6). Genes: purC (M983_0383, A0A198GMK3)
  5-amino-1-(5-phospho-D-ribosyl)imidazole-4-carboxylate + L-aspartate + ATP = (2S)-2-[5-amino-1-(5-phospho-beta-D-ribosyl)imidazole-4-carboxamido]succinate + ADP + phosphate + 2 H(+) [RHEA:22628]
Step 2 of 2: adenylosuccinate lyase (EC 4.3.2.2). Genes: M983_2965 (A0A198FCF7)
  (2S)-2-[5-amino-1-(5-phospho-beta-D-ribosyl)imidazole-4-carboxamido]succinate = 5-amino-1-(5-phospho-beta-D-ribosyl)imidazole-4-carboxamide + fumarate [RHEA:23920]
  N(6)-(1,2-dicarboxyethyl)-AMP = fumarate + AMP [RHEA:16853]

Sub-pathway: formate from 10-formyl-5,6,7,8-tetrahydrofolate
Step 1 of 1: formyltetrahydrofolate deformylase (EC 3.5.1.10). Genes: purU (M983_0307, A0A198GJB4)
  (6R)-10-formyltetrahydrofolate + H2O = (6S)-5,6,7,8-tetrahydrofolate + formate + H(+) [RHEA:19833]
